(R)-pantothenate biosynthesis in Micromonospora avicenniae

Class: Cofactor biosynthesis. Proteins placed by automatic annotation (unreviewed entries).

Sub-pathway: (R)-pantoate from 3-methyl-2-oxobutanoate
Step 1 of 2: 3-methyl-2-oxobutanoate hydroxymethyltransferase (EC 2.1.2.11). Genes: panB (SAMN05444858_102425, A0A1N6SWX6)
  (6R)-5,10-methylene-5,6,7,8-tetrahydrofolate + 3-methyl-2-oxobutanoate + H2O = 2-dehydropantoate + (6S)-5,6,7,8-tetrahydrofolate [RHEA:11824]

Sub-pathway: beta-alanine from L-aspartate
Step 1 of 1: aspartate 1-decarboxylase (EC 4.1.1.11). Genes: panD (SAMN05444858_101560, A0A1N6R126)
  L-aspartate + H(+) = beta-alanine + CO2 [RHEA:19497]

Sub-pathway: (R)-pantothenate from (R)-pantoate and beta-alanine
Step 1 of 1: pantoate--beta-alanine ligase (AMP-forming) (EC 6.3.2.1). Genes: panC (SAMN05444858_101561, A0A1N6R1D1)
  (R)-pantoate + beta-alanine + ATP = (R)-pantothenate + AMP + diphosphate + H(+) [RHEA:10912]
